# Cell division > cytokinesis > cell-plate formation > phragmoplastin-interacting factor (PHIP1)

Organism: Arabidopsis thaliana
Source: MapMan bin assignment (MapMan store resource 532)

Genes assigned to this bin (1):
- PHIP1 (phragmoplastin interacting protein 1)

Identifier: 13.4.2.7
Parent bin: Cell division > cytokinesis > cell-plate formation
